One carbon pool by folate in Massilia sp. NR 4-1
Subsystem of KBase model GCF_001191005.1, a genome-scale metabolic model of Massilia sp. NR 4-1. It holds 7 reactions and 9 genes.
The model file names no subsystems; reactions are grouped by the subsystem or pathway that their identifiers have in BiGG, VMH, KEGG or MetaCyc, so a group may be only a fragment of its pathway.

1. 5-methyltetrahydrofolate:NADP+ oxidoreductase (rxn00910_c0), EC 1.5.1.20
   NADP + 5-Methyltetrahydrofolate <=> NADPH + H+ + 5-10-Methylenetetrahydrofolate  (cytosol)
   Genes: ACZ75_RS17345

2. 5,10-methylenetetrahydrofolate:NADP+ oxidoreductase (rxn00907_c0), EC 1.5.1.5
   NADP + 5-10-Methylenetetrahydrofolate <=> NADPH + 5-10-Methenyltetrahydrofolate  (cytosol)
   Genes: ACZ75_RS24445

3. 5,10-Methenyltetrahydrofolate 5-hydrolase(decyclizing) (rxn01211_c0), EC 3.5.4.9
   H2O + 5-10-Methenyltetrahydrofolate <=> H+ + 10-Formyltetrahydrofolate  (cytosol)
   Genes: ACZ75_RS24445

4. 5-methyltetrahydrofolate:NAD+ oxidoreductase (rxn04954_c0), EC 1.5.1.20
   NAD + 5-Methyltetrahydrofolate <=> NADH + H+ + 5-10-Methylenetetrahydrofolate  (cytosol)
   Genes: ACZ75_RS17345

5. 5-Formyltetrahydrofolate cyclo-ligase (ADP-forming) (rxn01653_c0), EC 6.3.3.2
   ATP + 5-Formyltetrahydrofolate => ADP + Phosphate + 5-10-Methenyltetrahydrofolate  (cytosol)
   Genes: ACZ75_RS17340

6. 5,6,7,8-Tetrahydrofolate:NADP+ oxidoreductase (rxn00686_c0), EC 1.5.1.3
   NADP + Tetrahydrofolate <=> NADPH + H+ + Dihydrofolate  (cytosol)
   Genes: ACZ75_RS17260 or (ACZ75_RS04045 and ACZ75_RS13505 and ACZ75_RS01015 and ACZ75_RS25415 and ACZ75_RS07050)

7. Dihydrofolate:NADP+ oxidoreductase (rxn01602_c0), EC 1.5.1.3
   NADP + Dihydrofolate <=> NADPH + H+ + Folate  (cytosol)
   Genes: ACZ75_RS17260 or (ACZ75_RS04045 and ACZ75_RS13505 and ACZ75_RS01015 and ACZ75_RS25415 and ACZ75_RS07050)

Genes: ACZ75_RS17345, ACZ75_RS24445, ACZ75_RS17340, ACZ75_RS17260, ACZ75_RS04045, ACZ75_RS13505, ACZ75_RS01015, ACZ75_RS25415, ACZ75_RS07050